Pathway: Atrazine degradation - Rhizobium favelukesii
KEGG pathway rhl00791
Organism: Rhizobium favelukesii (Prokaryotes > Bacteria > Alphaproteobacteria > Rhizobium)
Derived from the reference map by orthology, which does not show that the pathway is active here.
Class: Metabolism > Xenobiotics biodegradation and metabolism

Reactions:
  Urea => CO2. Urea + H2O <=> CO2 + 2 Ammonia (R00131, EC 3.5.1.5). Catalysed by urease subunit alpha: ureC (LPU83_3192); urease subunit beta: ureB (LPU83_3195); urease subunit gamma: ureA (LPU83_3197).
  Urea => Urea-1-carboxylate. ATP + Urea + HCO3- <=> ADP + Orthophosphate + Urea-1-carboxylate (R00774, EC 6.3.4.6). Catalysed by urea/guanidine carboxylase: LPU83_pLPU83d0571.
  Urea-1-carboxylate => CO2. Urea-1-carboxylate + H2O <=> 2 CO2 + 2 Ammonia (R00005, EC 3.5.1.54). Catalysed by allophanate hydrolase: LPU83_pLPU83d0570.
  Urea => HCO3-. Urea + 2 H2O <=> HCO3- + 2 Ammonia (R13420, EC 3.5.1.5). Catalysed by urease subunit alpha: ureC; urease subunit beta: ureB; urease subunit gamma: ureA.
  Hydroxyatrazine => N-Isopropylammelide. Hydroxyatrazine + H2O <=> N-Isopropylammelide + Ethylamine (R05559, EC 3.5.4.43). Catalysed by hydroxydechloroatrazine ethylaminohydrolase: atzB (LPU83_pLPU83d0291).
  Cyanuric acid => 1-Carboxybiuret. Cyanuric acid + H2O <=> 1-Carboxybiuret (R12332, EC 3.5.2.15). Catalysed by cyanuric acid amidohydrolase: atzD (LPU83_pLPU83c0721).
  Biuret => Urea-1-carboxylate. Biuret + H2O <=> Urea-1-carboxylate + Ammonia (R05563, EC 3.5.1.84). Catalysed by biuret amidohydrolase: LPU83_pLPU83c0723.
  2-Chloro-4-hydroxy-6-amino-1,3,5-triazine => Ammelide. 2-Chloro-4-hydroxy-6-amino-1,3,5-triazine + H2O <=> Ammelide + Hydrochloric acid (R06966, EC 3.5.4.43). Catalysed by hydroxydechloroatrazine ethylaminohydrolase: atzB.
  ATP + Guanidine + HCO3- <=> ADP + Orthophosphate + Carboxyguanidine (R13626, EC 6.3.4.26). Catalysed by urea/guanidine carboxylase: LPU83_pLPU83d0571.
